Lipoprotein biosynthesis (diacylglyceryl transfer) in Anaerobranca gottschalkii DSM 13577

Class: Protein modification. Proteins placed by automatic annotation (unreviewed entries).

Member: phosphatidylglycerol--prolipoprotein diacylglyceryl transferase (EC 2.5.1.145). Genes: lgt (SAMN03080614_100521, A0A1H9YUJ7), lgt (SAMN03080614_10562, A0A1I0C3L2)
  L-cysteinyl-[prolipoprotein] + a 1,2-diacyl-sn-glycero-3-phospho-(1'-sn-glycerol) = an S-1,2-diacyl-sn-glyceryl-L-cysteinyl-[prolipoprotein] + sn-glycerol 1-phosphate + H(+) [RHEA:56712]
